Phosphatidylcholine biosynthesis in Obba rivulosa

Class: Phospholipid metabolism. Proteins placed by automatic annotation (unreviewed entries).

Member: phosphatidylethanolamine N-methyltransferase (EC 2.1.1.17). Genes: OBBRIDRAFT_791152 (A0A8E2B2Q3)
  a 1,2-diacyl-sn-glycero-3-phosphoethanolamine + S-adenosyl-L-methionine = a 1,2-diacyl-sn-glycero-3-phospho-N-methylethanolamine + S-adenosyl-L-homocysteine + H(+) [RHEA:11164]
Member: phosphatidyl-N-methylethanolamine N-methyltransferase (EC 2.1.1.71). Genes: OBBRIDRAFT_795842 (A0A8E2ATH8)
  a 1,2-diacyl-sn-glycero-3-phospho-N-methylethanolamine + S-adenosyl-L-methionine = a 1,2-diacyl-sn-glycero-3-phospho-N,N-dimethylethanolamine + S-adenosyl-L-homocysteine + H(+) [RHEA:32735]
  a 1,2-diacyl-sn-glycero-3-phospho-N,N-dimethylethanolamine + S-adenosyl-L-methionine = a 1,2-diacyl-sn-glycero-3-phosphocholine + S-adenosyl-L-homocysteine + H(+) [RHEA:32739]
Other members. Genes: OBBRIDRAFT_794398 (A0A8E2B162), OBBRIDRAFT_746092 (A0A8E2DSW7)
